Organism: Clostridium grantii DSM 8605. Proteins placed by automatic annotation (unreviewed entries).

Member: galactokinase (EC 2.7.1.6). Genes: galK (SAMN02745207_03547, A0A1M5XDH3)
  alpha-D-galactose + ATP = alpha-D-galactose 1-phosphate + ADP + H(+) [RHEA:13553]
Member: UDP-glucose--hexose-1-phosphate uridylyltransferase (EC 2.7.7.12). Genes: galT (SAMN02745207_01749, A0A1M5UHZ9)
  alpha-D-galactose 1-phosphate + UDP-alpha-D-glucose = alpha-D-glucose 1-phosphate + UDP-alpha-D-galactose [RHEA:13989]
Member: UDP-glucose 4-epimerase (EC 5.1.3.2). Genes: SAMN02745207_02538 (A0A1M5VW14), SAMN02745207_03545 (A0A1M5XCC5)
  UDP-alpha-D-glucose = UDP-alpha-D-galactose [RHEA:22168]

Pathway: galactose metabolism (carbohydrate metabolism) in Clostridium grantii DSM 8605.
